Organism: Mesorhizobium tamadayense. Proteins placed by automatic annotation (unreviewed entries).

Sub-pathway: thiamine phosphate from 4-amino-2-methyl-5-diphosphomethylpyrimidine and 4-methyl-5-(2-phosphoethyl)-thiazole
Step 1 of 1: thiamine phosphate synthase (EC 2.5.1.3). Genes: EH240_17440 (A0A3P3FNE9)
  4-methyl-5-(2-phosphooxyethyl)-thiazole + 4-amino-2-methyl-5-(diphosphooxymethyl)pyrimidine + H(+) = thiamine phosphate + diphosphate [RHEA:22328]
  2-(2-carboxy-4-methylthiazol-5-yl)ethyl phosphate + 4-amino-2-methyl-5-(diphosphooxymethyl)pyrimidine + 2 H(+) = thiamine phosphate + CO2 + diphosphate [RHEA:47848]
  2-[(2R,5Z)-2-carboxy-4-methylthiazol-5(2H)-ylidene]ethyl phosphate + 4-amino-2-methyl-5-(diphosphooxymethyl)pyrimidine + 2 H(+) = thiamine phosphate + CO2 + diphosphate [RHEA:47844]
Step 1 of 1: thiamine phosphate synthase (EC 2.5.1.3). Genes: EH240_14630 (A0A3P3FSD8)
  2-[(2R,5Z)-2-carboxy-4-methylthiazol-5(2H)-ylidene]ethyl phosphate + 4-amino-2-methyl-5-(diphosphooxymethyl)pyrimidine + 2 H(+) = thiamine phosphate + CO2 + diphosphate [RHEA:47844]
  2-(2-carboxy-4-methylthiazol-5-yl)ethyl phosphate + 4-amino-2-methyl-5-(diphosphooxymethyl)pyrimidine + 2 H(+) = thiamine phosphate + CO2 + diphosphate [RHEA:47848]
  4-methyl-5-(2-phosphooxyethyl)-thiazole + 4-amino-2-methyl-5-(diphosphooxymethyl)pyrimidine + H(+) = thiamine phosphate + diphosphate [RHEA:22328]

Not placed at a step:
Member: D-amino-acid oxidase (EC 1.4.3.3). Genes: thiO (EH240_17455, A0A3P3FNZ6)
  a D-alpha-amino acid + O2 + H2O = a 2-oxocarboxylate + H2O2 + NH4(+) [RHEA:21816]
Member: phosphomethylpyrimidine synthase (EC 4.1.99.17). Genes: thiC (EH240_17460, A0A3P3FNY3), thiC (EH240_14610, A0A3P3FSZ2)
  5-amino-1-(5-phospho-beta-D-ribosyl)imidazole + S-adenosyl-L-methionine = 4-amino-2-methyl-5-(phosphooxymethyl)pyrimidine + CO + 5'-deoxyadenosine + formate + L-methionine + 3 H(+) [RHEA:24840]
Member: thiazole synthase (EC 2.8.1.10). Genes: thiG (EH240_17445, A0A3P3FNI0), thiG (EH240_14625, A0A3P3FSC5)
  [ThiS sulfur-carrier protein]-C-terminal-Gly-aminoethanethioate + 2-iminoacetate + 1-deoxy-D-xylulose 5-phosphate = [ThiS sulfur-carrier protein]-C-terminal Gly-Gly + 2-[(2R,5Z)-2-carboxy-4-methylthiazol-5(2H)-ylidene]ethyl phosphate + 2 H2O + H(+) [RHEA:26297]
Other members. Genes: EH240_35660 (A0A3P3ENE2), EH240_17435 (A0A3P3FPN5), EH240_14635 (A0A3P3FSV3), thiO (EH240_14615, A0A3P3FTX2)

Pathway: thiamine diphosphate biosynthesis (cofactor biosynthesis) in Mesorhizobium tamadayense.
